RNA biosynthesis > RNA polymerase I-dependent transcription > TFIf basal transcription factor heterodimer > small subunit
Carpinus fangiana, MapMan bin assignment (PLAZA 5.0)

Identifier: 15.2.5.1
Parent bin: RNA biosynthesis > RNA polymerase I-dependent transcription > TFIf basal transcription factor heterodimer

Genes assigned to this bin (2):
- Cfa010215
- Cfa011664
